Organism: Utricularia gibba
Source: MapMan bin assignment (PLAZA 5.0)

Genes assigned to this bin (3):
- unitig_699.g19468
- unitig_26.g9675
- unitig_37.g12689

MapMan bin: RNA processing > organelle machinery > RNA modification > C-to-U RNA editing > RNA editing factor (OZ)
Identifier: 16.11.3.3.3
Parent bin: RNA processing > organelle machinery > RNA modification > C-to-U RNA editing
